S-adenosylmethioninamine biosynthesis in Tindallia magadiensis

Class: Amine and polyamine biosynthesis. Proteins placed by automatic annotation (unreviewed entries).

Sub-pathway: S-adenosylmethioninamine from S-adenosyl-L-methionine
Step 1 of 1: adenosylmethionine decarboxylase (EC 4.1.1.50). Genes: speD (SAMN05192551_104113, A0A1I3DU54)
  S-adenosyl-L-methionine + H(+) = S-adenosyl 3-(methylsulfanyl)propylamine + CO2 [RHEA:15981]
